RNA processing > RNA surveillance > mRNA deadenylation-dependent decay > mRNA deadenylation > CCR4-NOT complex > scaffold component NOT1
Punica granatum, MapMan bin assignment (PLAZA 5.0)

Identifier: 16.4.2.1.2.3
Parent bin: RNA processing > RNA surveillance > mRNA deadenylation-dependent decay > mRNA deadenylation > CCR4-NOT complex

Genes assigned to this bin (1):
- PGR042G0136
